Organism: Phialocephala subalpina. Proteins placed by automatic annotation (unreviewed entries).

Sub-pathway: L-homoserine from L-aspartate
Step 3 of 3: homoserine dehydrogenase (EC 1.1.1.3). Genes: PAC_11029 (A0A1L7X7Z1), PAC_17449 (A0A1L7XR90)
  L-homoserine + NADP(+) = L-aspartate 4-semialdehyde + NADPH + H(+) [RHEA:15761]

Not placed at a step:
Other members. Genes: PAC_09438 (A0A1L7X3F3)

Pathway: L-methionine biosynthesis via de novo pathway (amino-acid biosynthesis) in Phialocephala subalpina.
